Glutamine biosynthesis in Pelistega ratti NLN63

Genome GCF_009833965.1 (Betaproteobacteria); 3 of 6 orthologous groups present.

- GdhA, Glutamate dehydrogenase (COG0334; EC 1.4.1.2;EC 1.4.1.4): F9B76_RS02675 (WP_159990703.1, 449 aa)
- GlnA, Glutamine synthetase (COG0174; EC 6.3.1.2): F9B76_RS00875 (WP_159990382.1, 471 aa)
- GltB2, Glutamate synthase domain 2 (COG0069; EC 1.4.1.13): F9B76_RS00215 (WP_159990274.1, 567 aa)
Not found in this genome: GltB1 (COG0067), GltB3 (COG0070), GltD (COG0493)
